Sphingolipid metabolism in Cryptococcus gattii serotype B (strain WM276 / ATCC MYA-4071)
Subsystem of Path2Models BMID000000142614, a genome-scale metabolic model of Cryptococcus gattii serotype B (strain WM276 / ATCC MYA-4071). It holds 14 reactions and 11 genes.
The model assigns no subsystems; reactions are grouped by the KEGG pathway of their KEGG reaction, so a group may be only a fragment of its pathway. Arrows are two-way because the pipeline did not curate directions.

1. acyl-CoA: phytosphingosine N-acyltransferase, EC 2.3.1.24
   CoA + N-acyl-4-hydroxysphinganine <-> acyl-CoA + 4-hydroxysphinganine  (intracellular)
   Genes: CGB_B8100W or CGB_E6060C or CGB_E6070C
   KEGG R06527

2. acyl-CoA:sphingosine N-acyltransferase, EC 2.3.1.24
   H(+) + CoA + N-acyl-sphinganine <-> sphinganine + acyl-CoA  (intracellular)
   Genes: CGB_B8100W or CGB_E6060C or CGB_E6070C
   KEGG R06517

3. N-acylsphingosine amidohydrolase, EC 3.5.1.23
   H2O + N-acyl-sphinganine <-> sphinganine + fatty acid anion  (intracellular)
   Genes: CGB_D4150W
   KEGG R06518

4. Phytoceramide amidohydrolase, EC 3.5.1.23
   H2O + N-acyl-4-hydroxysphinganine <-> fatty acid anion + 4-hydroxysphinganine  (intracellular)
   Genes: CGB_B8100W or CGB_E6060C or CGB_E6070C
   KEGG R06528

5. Sphinganine, NADPH: oxygen oxidoreductase (4-hydroxylating), EC 1.14.-.-, 1.14.13.169
   H2O + NADP(+) + 4-hydroxysphinganine <-> H(+) + sphinganine + dioxygen + NADPH  (intracellular)
   Genes: CGB_A3120W
   KEGG R06525

6. R06519, EC 1.14.-.-
   AH2 + dioxygen + N-acyl-sphinganine <-> N-acylsphingosine + 2 H2O + an oxidized electron acceptor  (intracellular)
   Genes: CGB_A7030C
   KEGG R06519

7. UDP-glucose:N-acylsphingosine D-glucosyltransferase, EC 2.4.1.80
   H(+) + UDP + beta-D-glucosyl-(1<->1)-ceramide <-> N-acylsphingosine + UDP-D-glucose(2-)  (intracellular)
   Genes: CGB_L2710C
   KEGG R01497, R06275

8. D-Glucosyl-N-acylsphingosine glucohydrolase, EC 3.2.1.45, 3.2.1.62
   H2O + beta-D-glucosyl-(1<->1)-ceramide <-> N-acylsphingosine + D-glucopyranose  (intracellular)
   Genes: CGB_L2710C
   KEGG R01498

9. Dihydroceramide, NADPH: oxygen oxidoreductase (4-hydroxylating)
   H2O + NADP(+) + N-acyl-4-hydroxysphinganine <-> H(+) + dioxygen + NADPH + N-acyl-sphinganine  (intracellular)
   Genes: CGB_A3120W
   KEGG R06526

10. ATP:sphinganine 1-phosphotransferase, EC 2.7.1.91
   H(+) + (2S,3R)-2-azaniumyl-3-hydroxyoctadecyl phosphate + ADP <-> ATP + sphinganine  (intracellular)
   Genes: CGB_D5450C
   KEGG R02976

11. Palmitoyl-CoA:L-serine C-palmitoyltransferase (decarboxylating), EC 2.3.1.50
   H(+) + L-serine + palmitoyl-CoA <-> CoA + CO(2) + 3-dehydro-D-sphinganine  (intracellular)
   Genes: CGB_A8300W or CGB_C0190C
   KEGG R01281

12. Sphinganine-1-phosphate pamlmitaldehyde-lyase, EC 4.1.2.27
   (2S,3R)-2-azaniumyl-3-hydroxyoctadecyl phosphate <-> phosphoethanolamine + hexadecanal  (intracellular)
   Genes: CGB_L0300W
   KEGG R02464

13. sphingosine-1-phosphate palmitaldehyde-lyase (phosphoethanolamine-forming), EC 4.1.2.-, 4.1.2.27
   trans-hexadec-2-enal + phosphoethanolamine <-> sphingosine 1-phosphate  (intracellular)
   Genes: CGB_L0300W
   KEGG R06516

14. ATP:sphingosine 1-phosphotransferase, EC 2.7.1.91
   H(+) + sphingosine 1-phosphate + ADP <-> sphingosine(1+) + ATP  (intracellular)
   Genes: CGB_D5450C
   KEGG R01926

Genes: CGB_D4150W, CGB_B8100W, CGB_E6060C, CGB_E6070C, CGB_A7030C, CGB_A3120W, CGB_A8300W, CGB_C0190C, CGB_L2710C, CGB_D5450C, CGB_L0300W